MapMan bin: RNA biosynthesis > transcriptional regulation > MYB  transcription factor superfamily > transcription factor (MYB)
Species: Prasinoderma coloniale
Database: MapMan bin assignment (PLAZA 5.0)
Identifier: 15.5.2.1
Parent bin: RNA biosynthesis > transcriptional regulation > MYB  transcription factor superfamily

Genes assigned to this bin (5):
PRCOL_00000546, PRCOL_00000598, PRCOL_00000657, PRCOL_00001716, PRCOL_00006522
